Polypeptide chain elongation in Billgrantia tianxiuensis

Class: Protein biosynthesis. Proteins placed by automatic annotation (unreviewed entries).

Other members. Genes: efp (EKK97_16525, A0A6I6SQR0)
